# Amino acid metabolism > biosynthesis > glutamate family > histidine > phosphoribosyl-formimino-AICAR-phosphate isomerase

Organism: Coffea canephora
Source: MapMan bin assignment (PLAZA 5.0)

Genes assigned to this bin (2):
- Cc11_g01850
- Cc06_g05800

Identifier: 4.1.1.2.4
Parent bin: Amino acid metabolism > biosynthesis > glutamate family > histidine
